Organism: Amycolatopsis rifamycinica. Proteins placed by automatic annotation (unreviewed entries).

Sub-pathway: (S)-allantoin from urate
Step 1 of 3: factor independent urate hydroxylase (EC 1.7.3.3). Genes: DV20_14885 (A0A066UAQ7)
  urate + O2 + H2O = 5-hydroxyisourate + H2O2 [RHEA:21368]

Pathway: urate degradation (purine metabolism) in Amycolatopsis rifamycinica.
